Lagging strand synthesis

Organism: Camelina sativa
Source: Plant Reactome R-CST-9675885

Inferred computationally, by protein orthology, from the curated rice pathway; names of forms and residue numbers follow that pathway's proteins.

Part of: DNA strand Elongation

Steps in order:

Reaction 1: Formation of Okazaki fragments
Equation: Processive complex => Processive complex:Okazaki fragment
Takes place in: nucleoplasm
Catalyst: DNA polymerase delta tetramer, DNA-directed DNA polymerase activity (EC 2.7.7.7)
Where:
  Processive complex = complex of DNA polymerase delta tetramer, RNA primer:DNA primer:origin duplex:PCNA homotrimer
  DNA polymerase delta tetramer = complex of Homologues of POLD1, Homologues of POLD2, Homologues of POLD3, LOC104768141
  Homologues of POLD1 = any of Csa18g037570, Csa02g072650, LOC104727025
  Homologues of POLD2 = any of LOC104785163, LOC104782708, LOC104793129
  Homologues of POLD3 = any of LOC104703199, LOC104714133
  RNA primer:DNA primer:origin duplex:PCNA homotrimer = complex of RNA primer:origin duplex:DNA primer, PCNA homotrimer
  RNA primer:origin duplex:DNA primer = complex of DNA primer, RNA primer:origin duplex:DNA polymerase alpha:primase complex
  RNA primer:origin duplex:DNA polymerase alpha:primase complex = complex of RNA primer, origin of replication, DNA polymerase alpha:primase
  DNA polymerase alpha:primase = complex of Homologues of POLA1, Homologues of POLA2, Homologues of POLA3, Ghost homologue of POLA4
  Homologues of POLA1 = any of LOC104762855, Csa02g075590, Csa11g103840
  Homologues of POLA2 = any of LOC104701369, LOC104750561, LOC104787776
  Homologues of POLA3 = any of LOC104787735, Csa16g027110, Csa05g081230
  PCNA homotrimer = complex of 3 Homologues of PCNA
  Homologues of PCNA = any of Csa17g010750, Csa03g010780, Csa14g008780, LOC104789216, Csa05g034610, LOC104749924, Csa07g014890, LOC104700546, Csa05g034620
  Processive complex:Okazaki fragment = complex of Processive complex, Okazaki fragment
Follows, from another pathway: Formation of Processive complex (in Leading strand synthesis)
Leads to: step 2

Reaction 2: Formation of Flap intermediate
Equation: Processive complex:Okazaki fragment => Processive complex:Okazaki fragment:Flap
Takes place in: nucleoplasm
Where:
  Processive complex:Okazaki fragment:Flap = complex of Processive complex:Okazaki fragment, Flap
Leads to: step 3

Reaction 3: Binding of RPA to the Flap
Equation: RPA-C + Processive complex:Okazaki fragment:Flap => Processive complex:Okazaki fragment:Flap:RPA heterotrimer
Takes place in: nucleoplasm
Where:
  RPA-C = complex of Homologues of RPA3, Ghost homologue of RPA1C, Ghost homologue of RPA2C
  Homologues of RPA3 = any of Csa06g027010, LOC104711813, Csa10g026600, LOC104723203, LOC104781113
  Processive complex:Okazaki fragment:Flap:RPA heterotrimer = complex of Processive complex:Okazaki fragment:Flap, RPA-C

Genes (32): Csa02g072650, Csa02g075590, Csa03g010780, Csa05g034610, Csa05g034620, Csa05g081230, Csa06g027010, Csa07g014890, Csa10g026600, Csa11g103840, Csa14g008780, Csa16g027110, Csa17g010750, Csa18g037570, LOC104700546, LOC104701369, LOC104703199, LOC104711813, LOC104714133, LOC104723203, LOC104727025, LOC104749924, LOC104750561, LOC104762855, LOC104768141, LOC104781113, LOC104782708, LOC104785163, LOC104787735, LOC104787776, LOC104789216, LOC104793129